Protein modification > glycosylation > O-linked glycosylation > hydroxyproline O-linked glycosylation > arabinosyltransferase (RRA)
Oryza alta, MapMan bin assignment (PLAZA 5.0)

Identifier: 18.1.2.1.4
Parent bin: Protein modification > glycosylation > O-linked glycosylation > hydroxyproline O-linked glycosylation

Genes assigned to this bin (2):
- GWHGAZTO044798
- GWHGAZTO092322
